Dimethylallyl diphosphate biosynthesis in Acinetobacter guerrae

Class: Isoprenoid biosynthesis. Proteins placed by automatic annotation (unreviewed entries).

Sub-pathway: dimethylallyl diphosphate from (2E)-4-hydroxy-3-methylbutenyl diphosphate
Step 1 of 1: 4-hydroxy-3-methylbut-2-enyl diphosphate reductase (EC 1.17.7.4). Genes: ispH (D7V21_14100, A0A3A8ESH2)
  dimethylallyl diphosphate + 2 oxidized [2Fe-2S]-[ferredoxin] + H2O = (2E)-4-hydroxy-3-methylbut-2-enyl diphosphate + 2 reduced [2Fe-2S]-[ferredoxin] + 2 H(+) [RHEA:24825]
  isopentenyl diphosphate + 2 oxidized [2Fe-2S]-[ferredoxin] + H2O = (2E)-4-hydroxy-3-methylbut-2-enyl diphosphate + 2 reduced [2Fe-2S]-[ferredoxin] + 2 H(+) [RHEA:24488]
